A KEGG organism pathway
Organism: Babesia bovis (Eukaryotes > Protists > Alveolates > Apicomplexans)
Derived from the reference map by orthology, which does not show that the pathway is active here.

Reaction sequence 1 (genes listed for only part of it):
1. 1-Phosphatidyl-D-myo-inositol => 1-Phosphatidyl-1D-myo-inositol 4-phosphate. ATP + 1-Phosphatidyl-D-myo-inositol <=> ADP + 1-Phosphatidyl-1D-myo-inositol 4-phosphate (R03361, EC 2.7.1.67). Catalysed by phosphatidylinositol 4-kinase A: BBOV_II002790; phosphatidylinositol 4-kinase B: BBOV_IV009520.
2. 1-Phosphatidyl-1D-myo-inositol 4-phosphate => 1-Phosphatidyl-D-myo-inositol 4,5-bisphosphate. ATP + 1-Phosphatidyl-1D-myo-inositol 4-phosphate <=> ADP + 1-Phosphatidyl-D-myo-inositol 4,5-bisphosphate (R03469, EC 2.7.1.68). Catalysed by 1-phosphatidylinositol-4-phosphate 5-kinase: BBOV_II007470.
3. 1-Phosphatidyl-D-myo-inositol 4,5-bisphosphate => D-myo-Inositol 1,4,5-trisphosphate. 1-Phosphatidyl-D-myo-inositol 4,5-bisphosphate + H2O <=> D-myo-Inositol 1,4,5-trisphosphate + 1,2-Diacyl-sn-glycerol (R03435, EC 3.1.4.11). Catalysed by phosphatidylinositol phospholipase C, delta: BBOV_IV011070.
4. D-myo-Inositol 1,4,5-trisphosphate => 1D-myo-Inositol 1,3,4,5-tetrakisphosphate. Reaction R03433. No gene is listed for this step.

Further reactions:
* 1-Phosphatidyl-D-myo-inositol => Inositol 1-phosphate. 1-Phosphatidyl-D-myo-inositol + H2O <=> Inositol 1-phosphate + 1,2-Diacyl-sn-glycerol (R03332, EC 3.1.4.11). Catalysed by phosphatidylinositol phospholipase C, delta: BBOV_IV011070.
* Glycerone phosphate => D-Glyceraldehyde 3-phosphate. D-Glyceraldehyde 3-phosphate <=> Glycerone phosphate (R01015, EC 5.3.1.1). Catalysed by triosephosphate isomerase (TIM): BBOV_II001220.
* myo-Inositol => 1-Phosphatidyl-D-myo-inositol. CDP-diacylglycerol + myo-Inositol <=> CMP + 1-Phosphatidyl-D-myo-inositol (R01802, EC 2.7.8.11). Catalysed by CDP-diacylglycerol--inositol 3-phosphatidyltransferase: BBOV_II005250.
* 1-Phosphatidyl-D-myo-inositol => 1-Phosphatidyl-1D-myo-inositol 3-phosphate. ATP + 1-Phosphatidyl-D-myo-inositol <=> ADP + 1-Phosphatidyl-1D-myo-inositol 3-phosphate (R03362, EC 2.7.1.137). Catalysed by phosphatidylinositol 3-kinase: BBOV_I002970.
* 1-Phosphatidyl-D-myo-inositol 4,5-bisphosphate => 1-Phosphatidyl-1D-myo-inositol 4-phosphate. 1-Phosphatidyl-D-myo-inositol 4,5-bisphosphate + H2O <=> 1-Phosphatidyl-1D-myo-inositol 4-phosphate + Orthophosphate (R04404, EC 3.1.3.36). Catalysed by synaptojanin: BBOV_IV011570, BBOV_IV011560.
* 1-Phosphatidyl-1D-myo-inositol 3-phosphate => 1-Phosphatidyl-1D-myo-inositol 3,5-bisphosphate. ATP + 1-Phosphatidyl-1D-myo-inositol 3-phosphate <=> ADP + 1-Phosphatidyl-1D-myo-inositol 3,5-bisphosphate (R05802, EC 2.7.1.150). Catalysed by 1-phosphatidylinositol-3-phosphate 5-kinase: BBOV_III010910.
* Phosphatidylinositol-3,4,5-trisphosphate => 1-Phosphatidyl-1D-myo-inositol 3,4-bisphosphate. Phosphatidylinositol-3,4,5-trisphosphate + H2O <=> 1-Phosphatidyl-1D-myo-inositol 3,4-bisphosphate + Orthophosphate (R09827, EC 3.1.3.36). Catalysed by synaptojanin: BBOV_IV011570, BBOV_IV011560.
* 1-Phosphatidyl-1D-myo-inositol 3,5-bisphosphate => 1-Phosphatidyl-1D-myo-inositol 3-phosphate. 1-Phosphatidyl-1D-myo-inositol 3,5-bisphosphate + H2O <=> 1-Phosphatidyl-1D-myo-inositol 3-phosphate + Orthophosphate (R12124, EC 3.1.3.-). Catalysed by phosphatidylinositol 3,5-bisphosphate 5-phosphatase: BBOV_IV008690.

The pathway described above: Inositol phosphate metabolism - Babesia bovis
KEGG pathway bbo00562
Class: Metabolism > Carbohydrate metabolism
